Pentose and glucuronate interconversions - Nicotiana attenuata (coyote tobacco)
KEGG pathway nau00040
Organism: Nicotiana attenuata (coyote tobacco) (Eukaryotes > Plants > Eudicots > Nightshade family)
Projected from a reference pathway through KEGG orthologs, so not all of it need apply to this organism.
Class: Metabolism > Carbohydrate metabolism

[Pectin degradation (module M00081, complete in this genome)]
Step 1: Pectin => Pectate. Pectin + n H2O <=> n Methanol + Pectate (R02362, EC 3.1.1.11). Catalysed by pectinesterase: 109243419, 109244450, 109205762, 109206672, 109220317, 109232179, 109227511, 109236578, 109217931, 109219074, 109232137, 109232988, 109220476, 109225119, 109226263, 109227333, 109228541, 109238577, 109214602, 109220261, 109220290, 109216995, 109205976, 109221187, 109226974, 109240655, 109242962, 109209576, 109216439, 109224438, 109224448, 109216194, 109218501, 109209828, 109206287, 109221022, 109216256, 109216258, 109217354, 109217355, 109226625, 109230003, 109244164, 109216554, 109218843, 109224638, 109225766, 109206310, 109244449, 109219740, 109241285, 109236577, 109213319.
Step 2: Pectate => Digalacturonate. Pectate + H2O <=> Digalacturonate + Pectate (R02360, EC 3.2.1.15). Catalysed by polygalacturonase: 109223850, 109218995, 109226483, 109227112, 109228230, 109236608, 109236341, 109236254, 109236255, 109236257, 109236507, 109236509, 109243633, 109226753, 109205371, 109205154, 109226821, 109226822, 109226823, 109226824, 109208750, 109237573.
Step 3: Digalacturonate => D-Galacturonate. Digalacturonate + H2O <=> 2 D-Galacturonate (R07413, EC 3.2.1.67). Catalysed by galacturan 1,4-alpha-galacturonidase: 109238178, 109207984, 109207985, 109231798, 109231901, 109228557, 109240114, 109224634, 109232728.

[UDP-GlcA biosynthesis, myo-inositol => GlcA => UDP-GlcA (module M00994, complete in this genome)]
Step 1: myo-Inositol => D-Glucuronate. myo-Inositol + Oxygen <=> D-Glucuronate + H2O (R01184, EC 1.13.99.1). Catalysed by inositol oxygenase: 109220333, 109227168, 109231369, 109240336.
Step 2: D-Glucuronate <=> D-Glucuronate 1-phosphate. ATP + D-Glucuronate <=> ADP + D-Glucuronate 1-phosphate (R01476, EC 2.7.1.43). Catalysed by glucuronokinase: 109216836, 109219967.
Step 3: D-Glucuronate 1-phosphate <=> UDP-glucuronate. UTP + D-Glucuronate 1-phosphate <=> Diphosphate + UDP-glucuronate (R01381, EC 2.7.7.64). Catalysed by UDP-sugar pyrophosphorylase: 109234273.

[Further reactions]
  UDP-glucose <=> UDP-glucuronate. UDP-glucose + H2O + 2 NAD+ <=> UDP-glucuronate + 2 NADH + 2 H+ (R00286, EC 1.1.1.22). Catalysed by UDPglucose 6-dehydrogenase: 109227483, 109212520, 109242584, 109234574, 109218818.
  D-Glucuronate <=> L-Gulonate. L-Gulonate + NADP+ <=> D-Glucuronate + NADPH + H+ (R01481, EC 1.1.1.2). Catalysed by alcohol dehydrogenase (NADP+): 109229579, 109229463.
  Xylitol <=> D-Xylulose. Xylitol + NAD+ <=> D-Xylulose + NADH + H+ (R01896, EC 1.1.1.14). Catalysed by L-iditol 2-dehydrogenase: 109213745, 109225796.
  D-Xylulose <=> D-Xylulose 5-phosphate. ATP + D-Xylulose <=> ADP + D-Xylulose 5-phosphate (R01639, EC 2.7.1.17). Catalysed by xylulokinase: 109244072, 109244073.
  D-Glucose 1-phosphate => UDP-glucose. UTP + D-Glucose 1-phosphate <=> Diphosphate + UDP-glucose (R00289, EC 2.7.7.64, 2.7.7.9). Catalysed by UTP--glucose-1-phosphate uridylyltransferase: 109225282, 109239843, 109216357; UDP-sugar pyrophosphorylase: 109234273.
  D-Xylose <=> D-Xylulose (R01432, EC 5.3.1.5). Catalysed by xylose isomerase: 109234621.
  Pectate => D-Galacturonate. Pectate + H2O <=> D-Galacturonate + Pectate (R01982, EC 3.2.1.15, 3.2.1.67). Catalysed by polygalacturonase: 109223850, 109218995, 109226483, 109227112, 109228230, 109236608, 109236341, 109236254, 109236255, 109236257, 109236507, 109236509, 109243633, 109226753, 109205371, 109205154, 109226821, 109226822, 109226823, 109226824, 109208750, 109237573; galacturan 1,4-alpha-galacturonidase: 109238178, 109207984, 109207985, 109231798, 109231901, 109228557, 109240114, 109224634, 109232728.
  Pectate => 4-(4-Deoxy-alpha-D-gluc-4-enuronosyl)-D-galacturonate. Pectate <=> 4-(4-Deoxy-alpha-D-gluc-4-enuronosyl)-D-galacturonate + Pectate (R02361, EC 4.2.2.2). Catalysed by pectate lyase: 109224988, 109208963, 109208964, 109216655, 109217879, 109235292, 109234436, 109239420, 109220157, 109229386, 109236741, 109211316, 109206964, 109231743, 109231947, 109242686, 109233217, 109235811, 109242977, 109205313, 109213982, 109225395, 109211865, 109221032, 109244361, 109215405, 109231232.
  D-Ribulose 5-phosphate <=> D-Xylulose 5-phosphate (R01529, EC 5.1.3.1). Catalysed by ribulose-phosphate 3-epimerase: 109235345, 109223262.
  D-Ribulose <=> D-Ribulose 5-phosphate. ATP + D-Ribulose <=> ADP + D-Ribulose 5-phosphate (R01526, EC 2.7.1.47). Catalysed by D-ribulokinase: 109234601; D-ribulokinase: 109223507.

[Compounds on the reference map, across all species]
Pyruvate; 2-Oxoglutarate; UDP-glucose; D-Glucose 1-phosphate; Glycerone phosphate; Glycerol; UDP-glucuronate; D-Xylose; D-Glucuronate; D-Ribulose 5-phosphate; 2-Dehydro-3-deoxy-D-gluconate; D-Arabinose; D-Xylulose 5-phosphate; L-Arabinose; Glycolaldehyde; D-Ribulose; D-Xylulose; L-Xylulose; D-Galacturonate; Xylitol; 2,5-Dioxopentanoate; Pectate; Ribitol; D-Lyxose; D-Xylonate; L-Ribulose; D-Mannonate; L-Arabitol; D-Tagaturonate; 3-Dehydro-L-gulonate; Pectin; CDP-ribitol; L-Gulonate; D-Altronate; D-Fructuronate; D-Ribitol 5-phosphate; L-Ribulose 5-phosphate; L-Lyxose; D-Arabitol; D-Xylonolactone; Digalacturonate; L-Glyceraldehyde; D-Xylono-1,4-lactone; beta-D-Glucuronoside; L-Xylulose 5-phosphate; 2-Dehydro-3-deoxy-D-xylonate; 5-Dehydro-4-deoxy-D-glucuronate; (4S)-4,6-Dihydroxy-2,5-dioxohexanoate; (4R,5S)-4,5,6-Trihydroxy-2,3-dioxohexanoate; D-Glucuronate 1-phosphate; L-Xylonate; L-Lyxonate; 4-(4-Deoxy-alpha-D-gluc-4-enuronosyl)-D-galacturonate; L-Xylulose 1-phosphate; 3-Dehydro-L-gulonate 6-phosphate; L-Galactonate; 2-Dehydro-3-deoxy-L-galactonate; D-Ribulose 1-phosphate; 4-Deoxy-L-threo-hex-4-enopyranuronate

[Modules complete in this genome]
  Pectin degradation (M00081)
  UDP-GlcA biosynthesis, myo-inositol => GlcA => UDP-GlcA (M00994)

[Related pathways]
  Glycolysis / Gluconeogenesis; Citrate cycle (TCA cycle); Pentose phosphate pathway; Galactose metabolism; Ascorbate and aldarate metabolism; Starch and sucrose metabolism; Amino sugar and nucleotide sugar metabolism; Glycerolipid metabolism; Inositol phosphate metabolism; Riboflavin metabolism
